EMBL GEMs Actinobaculum massiliense FC3: Amino Acid Metabolism
Organism: Actinobaculum massiliense FC3
3 reactions and 3 genes.
The model file names no subsystems; reactions are grouped by the subsystem or pathway that their identifiers have in BiGG, VMH, KEGG or MetaCyc, so a group may be only a fragment of its pathway.

1. L-alanine dehydrogenase (ALAD_L), EC 1.4.1.1
   L-Alanine + H2O + NAD+ → H+ + NADH + Ammonium + Pyruvate  (cytosol)
   Genes: WP_007001529.1

2. Pyridoxal-5-phosphate synthase (PLPS)
   Glyceraldehyde 3-phosphate + L-Glutamine + Alpha-D-Ribose 5-phosphate → L-Glutamate + H+ + 3 H2O + Phosphate + Pyridoxal 5'-phosphate  (cytosol)

3. Ornithine transacetylase (ORNTAC), EC 2.3.1.35
   N2-Acetyl-L-ornithine + L-Glutamate ⇌ N-Acetyl-L-glutamate + Ornithine  (cytosol)
   Genes: WP_007001224.1 or WP_007001849.1

Genes: WP_007001529.1, WP_007001224.1, WP_007001849.1